MapMan bin: Protein homeostasis > proteolysis > serine-type peptidase activities > chloroplast Clp-type protease complex
Species: Digitaria exilis
Database: MapMan bin assignment (PLAZA 5.0)
Identifier: 19.4.2.9
Parent bin: Protein homeostasis > proteolysis > serine-type peptidase activities
Child terms with annotated genes: Protein homeostasis > proteolysis > serine-type peptidase activities > chloroplast Clp-type protease complex > proteolytic core component ClpP1/3-6 (8); Protein homeostasis > proteolysis > serine-type peptidase activities > chloroplast Clp-type protease complex > non-proteolytic core component ClpR (6); Protein homeostasis > proteolysis > serine-type peptidase activities > chloroplast Clp-type protease complex > plant-specific stabilizing component ClpT (2); Protein homeostasis > proteolysis > serine-type peptidase activities > chloroplast Clp-type protease complex > chaperone component ClpC (6); Protein homeostasis > proteolysis > serine-type peptidase activities > chloroplast Clp-type protease complex > chaperone component ClpD (2); Protein homeostasis > proteolysis > serine-type peptidase activities > chloroplast Clp-type protease complex > adaptor component ClpS (2); Protein homeostasis > proteolysis > serine-type peptidase activities > chloroplast Clp-type protease complex > adaptor component ClpF (2)

Protein homeostasis > proteolysis > serine-type peptidase activities > chloroplast Clp-type protease complex > proteolytic core component ClpP1/3-6 (8):
Dexi9A01G0027620, Dexi9A01G0032730, Dexi9A01G0037780, Dexi9B01G0026540, Dexi9B01G0031500, Dexi9B01G0036700, DexiUA01G0000090, DexiUA01G0024060

Protein homeostasis > proteolysis > serine-type peptidase activities > chloroplast Clp-type protease complex > non-proteolytic core component ClpR (6):
Dexi9B01G0034700 Dexi5A01G0012580 Dexi3B01G0014940 Dexi3A01G0014740 Dexi5B01G0012880 Dexi9A01G0036040

Protein homeostasis > proteolysis > serine-type peptidase activities > chloroplast Clp-type protease complex > plant-specific stabilizing component ClpT (2):
Dexi9A01G0041350, Dexi9B01G0040520

Protein homeostasis > proteolysis > serine-type peptidase activities > chloroplast Clp-type protease complex > chaperone component ClpC (6):
- Dexi3A01G0006190
- Dexi3B01G0006130
- Dexi7A01G0005070
- Dexi7A01G0005080
- Dexi7B01G0005960
- Dexi7B01G0005990

Protein homeostasis > proteolysis > serine-type peptidase activities > chloroplast Clp-type protease complex > chaperone component ClpD (2):
- Dexi1A01G0015540
- Dexi1B01G0014560

Protein homeostasis > proteolysis > serine-type peptidase activities > chloroplast Clp-type protease complex > adaptor component ClpS (2):
Dexi6A01G0014260, Dexi6B01G0012550

Protein homeostasis > proteolysis > serine-type peptidase activities > chloroplast Clp-type protease complex > adaptor component ClpF (2):
- Dexi5A01G0027940
- Dexi5B01G0028120
